Nitrate reduction (denitrification) in Shewanella loihica PV-4

Class: Nitrogen metabolism. Proteins placed by automatic annotation (unreviewed entries).

Sub-pathway: dinitrogen from nitrate
Step 2 of 4: nitrite reductase (NO-forming) (EC 1.7.2.1). Genes: Shew_3335 (A3QIA3)
  nitric oxide + Fe(III)-[cytochrome c] + H2O = Fe(II)-[cytochrome c] + nitrite + 2 H(+) [RHEA:15233]
Step 4 of 4: nitrous-oxide reductase (EC 1.7.2.4). Genes: nosZ (Shew_3400, A3QIG8)
  N2 + 2 Fe(III)-[cytochrome c] + H2O = nitrous oxide + 2 Fe(II)-[cytochrome c] + 2 H(+) [RHEA:43108]
